RNA polymerase in archaeon GW2011 AR20

Genome GCA_000830315.1 (Other_Archaea); 10 of 16 orthologous groups present.

- RpoA, DNA-directed RNA polymerase, alpha subunit/40 kD subunit (COG0202): QT11_C0001G0836 (AJF62965.1, 258 aa)
- RpoB, DNA-directed RNA polymerase, beta subunit/140 kD subunit (COG0085): QT11_C0001G0928 (AJF63056.1, 600 aa), QT11_C0001G0929 (AJF63057.1, 493 aa)
- RpoC, DNA-directed RNA polymerase, beta' subunit/160 kD subunit (COG0086): QT11_C0001G0926 (AJF63054.1, 860 aa), QT11_C0001G0927 (AJF63055.1, 842 aa)
- RpoF, DNA-directed RNA polymerase, subunit F (COG1460): QT11_C0001G0842 (AJF62971.1, 111 aa)
- RpoZ, DNA-directed RNA polymerase, subunit K/omega (COG1758): QT11_C0001G1001 (AJF63125.1, 70 aa)
- RPB5, DNA-directed RNA polymerase, subunit H, RpoH/RPB5 (COG2012): QT11_C0001G0930 (AJF63058.1, 78 aa)
- RPB7, DNA-directed RNA polymerase, subunit E'/Rpb7 (COG1095): QT11_C0001G0798 (AJF62934.1, 182 aa)
- RPB9, DNA-directed RNA polymerase, subunit M/Transcription elongation factor TFIIS (COG1594): QT11_C0001G0468 (AJF62611.1, 106 aa), QT11_C0001G0712 (AJF62853.1, 106 aa)
- RPB11, DNA-directed RNA polymerase, subunit L/RPAC2 (COG1761): QT11_C0001G0464 (AJF62607.1, 86 aa)
- RPC10, DNA-directed RNA polymerase, subunit RPC12/RpoP, contains C4-type Zn-finger (COG1996): QT11_C0001G0157 (AJF62313.1, 45 aa)
Not found in this genome: RpoD (COG0568), RpoE (COG1595), RpoE (COG3343), RpoEps (COG5503), RpoN (COG1508), FliA (COG1191)
